Pathway: Selenocompound metabolism - Megalopta genalis
KEGG pathway mgen00450
Organism: Megalopta genalis (Eukaryotes > Animals > Insects > Hymenoptera)
Derived from the reference map by orthology, which does not show that the pathway is active here.
Class: Metabolism > Metabolism of other amino acids

Reactions
- Hydrogen selenide => Selenophosphoric acid. ATP + Hydrogen selenide + H2O <=> AMP + Selenophosphoric acid + Orthophosphate (R03595, EC 2.7.9.3). Catalysed by selenide, water dikinase: Sps1 (117229924).
- O-Phosphoseryl-tRNA(Sec) + Selenophosphoric acid => L-Selenocysteinyl-tRNA(Sec). O-Phosphoseryl-tRNA(Sec) + Selenophosphoric acid + H2O <=> L-Selenocysteinyl-tRNA(Sec) + 2 Orthophosphate (R08224, EC 2.9.1.2). Catalysed by O-phospho-L-seryl-tRNASec:L-selenocysteinyl-tRNA synthase: SecS (117219516).
- Selenate => Adenylyl selenate. ATP + Selenate <=> Diphosphate + Adenylyl selenate (R04929, EC 2.7.7.4). Catalysed by 3'-phosphoadenosine 5'-phosphosulfate synthase: 117222420, Papss (117228966).
- Se-Methyl-L-selenocysteine => Methaneselenol. Se-Methyl-L-selenocysteine + H2O <=> Pyruvate + Ammonia + Methaneselenol (R09366, EC 4.4.1.1, 4.4.1.13). Catalysed by kynurenine---oxoglutarate transaminase / cysteine-S-conjugate beta-lyase / glutamine---phenylpyruvate transaminase: Kyat (117217974); cystathionine gamma-lyase: Cth (117223249).
- Se-Methyl-L-selenocysteine => Methylselenopyruvate. Se-Methyl-L-selenocysteine + 4-Methylthio-2-oxobutanoic acid <=> Methylselenopyruvate + L-Methionine (R09373, EC 2.6.1.-). Catalysed by kynurenine---oxoglutarate transaminase / cysteine-S-conjugate beta-lyase / glutamine---phenylpyruvate transaminase: Kyat.
- L-Selenocystathionine => Selenohomocysteine. L-Selenocystathionine + H2O <=> Selenohomocysteine + Ammonia + Pyruvate (R04941, EC 4.4.1.13). Catalysed by kynurenine---oxoglutarate transaminase / cysteine-S-conjugate beta-lyase / glutamine---phenylpyruvate transaminase: Kyat.
- L-Selenomethionine => Methaneselenol. L-Selenomethionine + H2O <=> Methaneselenol + Ammonia + 2-Oxobutanoate (R04770, EC 4.4.1.1). Catalysed by cystathionine gamma-lyase: Cth.
- L-Selenomethionine => Selenomethionyl-tRNA(Met). ATP + L-Selenomethionine + tRNA(Met) <=> AMP + Diphosphate + Selenomethionyl-tRNA(Met) (R04773, EC 6.1.1.10). Catalysed by methionyl-tRNA synthetase: MetRS-m (117221123), MetRS (117230116).
- Selenite => Hydrogen selenide. Hydrogen selenide + 3 NADP+ + 3 H2O <=> Selenite + 3 NADPH + 5 H+ (R03596, EC 1.8.1.9). Catalysed by thioredoxin reductase (NADPH): Trxr1 (117228889).
- Methylselenic acid => Methaneselenol. 2 NADPH + 2 H+ + Methylselenic acid <=> 2 NADP+ + 2 H2O + Methaneselenol (R09372, EC 1.8.1.9). Catalysed by thioredoxin reductase (NADPH): Trxr1.
